FAD biosynthesis in Pseudooceanicola atlanticus

Class: Cofactor biosynthesis. Proteins placed by automatic annotation (unreviewed entries).

Sub-pathway: FAD from FMN
Step 1 of 1: FAD synthase (EC 2.7.7.2); riboflavin kinase (EC 2.7.1.26). Genes: ATO9_14670 (A0A0A0ECQ5)
  FMN + ATP + H(+) = FAD + diphosphate [RHEA:17237]
  riboflavin + ATP = FMN + ADP + H(+) [RHEA:14357]
